FMN biosynthesis in Marinomonas alcarazii

Class: Cofactor biosynthesis. Proteins placed by automatic annotation (unreviewed entries).

Sub-pathway: FMN from riboflavin (ATP route)
Step 1 of 1: riboflavin kinase (EC 2.7.1.26); FAD synthase (EC 2.7.7.2). Genes: DFP75_11374 (A0A318USP5)
  riboflavin + ATP = FMN + ADP + H(+) [RHEA:14357]
  FMN + ATP + H(+) = FAD + diphosphate [RHEA:17237]
